Pathway: Lysine biosynthesis - Vibrio gazogenes
KEGG pathway vga00300
Organism: Vibrio gazogenes (Prokaryotes > Bacteria > other Gammaproteobacteria > Vibrio)
Projected from a reference pathway through KEGG orthologs, so not all of it need apply to this organism.
Class: Metabolism > Amino acid metabolism

Lysine biosynthesis, succinyl-DAP pathway, aspartate => lysine (module M00016, complete in this genome)
1) L-Aspartate => 4-Phospho-L-aspartate. ATP + L-Aspartate <=> ADP + 4-Phospho-L-aspartate (R00480, EC 2.7.2.4). Catalysed by aspartate kinase: BSQ33_05540, BSQ33_20860, BSQ33_06795; bifunctional aspartokinase / homoserine dehydrogenase 1: BSQ33_05150; bifunctional aspartokinase / homoserine dehydrogenase 2: metL (BSQ33_10105).
2) 4-Phospho-L-aspartate => L-Aspartate 4-semialdehyde. L-Aspartate 4-semialdehyde + Orthophosphate + NADP+ <=> 4-Phospho-L-aspartate + NADPH + H+ (R02291, EC 1.2.1.11). Catalysed by aspartate-semialdehyde dehydrogenase: BSQ33_03990, BSQ33_14150.
3) L-Aspartate 4-semialdehyde => (2S,4S)-4-Hydroxy-2,3,4,5-tetrahydrodipicolinate. L-Aspartate 4-semialdehyde + Pyruvate <=> (2S,4S)-4-Hydroxy-2,3,4,5-tetrahydrodipicolinate + H2O (R10147, EC 4.3.3.7). Catalysed by 4-hydroxy-tetrahydrodipicolinate synthase: BSQ33_01235, BSQ33_01255, BSQ33_03650, BSQ33_04245.
4) (2S,4S)-4-Hydroxy-2,3,4,5-tetrahydrodipicolinate => 2,3,4,5-Tetrahydrodipicolinate. 2,3,4,5-Tetrahydrodipicolinate + NAD+ + H2O <=> (2S,4S)-4-Hydroxy-2,3,4,5-tetrahydrodipicolinate + NADH + H+ (R04198, EC 1.17.1.8). Catalysed by 4-hydroxy-tetrahydrodipicolinate reductase: BSQ33_05245. Alternatively: 2,3,4,5-Tetrahydrodipicolinate + NADP+ + H2O <=> (2S,4S)-4-Hydroxy-2,3,4,5-tetrahydrodipicolinate + NADPH + H+ (R04199, EC 1.17.1.8). Catalysed by 4-hydroxy-tetrahydrodipicolinate reductase: BSQ33_05245.
5) 2,3,4,5-Tetrahydrodipicolinate => N-Succinyl-2-L-amino-6-oxoheptanedioate. Succinyl-CoA + 2,3,4,5-Tetrahydrodipicolinate + H2O <=> CoA + N-Succinyl-2-L-amino-6-oxoheptanedioate (R04365, EC 2.3.1.117). Catalysed by 2,3,4,5-tetrahydropyridine-2,6-dicarboxylate N-succinyltransferase: BSQ33_05015.
6) N-Succinyl-2-L-amino-6-oxoheptanedioate <=> N-Succinyl-LL-2,6-diaminoheptanedioate. N-Succinyl-LL-2,6-diaminoheptanedioate + 2-Oxoglutarate <=> N-Succinyl-2-L-amino-6-oxoheptanedioate + L-Glutamate (R04475, EC 2.6.1.17). Catalysed by acetylornithine/N-succinyldiaminopimelate aminotransferase: BSQ33_10485.
7) N-Succinyl-LL-2,6-diaminoheptanedioate => LL-2,6-Diaminoheptanedioate. N-Succinyl-LL-2,6-diaminoheptanedioate + H2O <=> Succinate + LL-2,6-Diaminoheptanedioate (R02734, EC 3.5.1.18). Catalysed by succinyl-diaminopimelate desuccinylase: BSQ33_04225.
8) LL-2,6-Diaminoheptanedioate <=> meso-2,6-Diaminoheptanedioate (R02735, EC 5.1.1.7). Catalysed by diaminopimelate epimerase: BSQ33_08225.
9) meso-2,6-Diaminoheptanedioate => L-Lysine. meso-2,6-Diaminoheptanedioate <=> L-Lysine + CO2 (R00451, EC 4.1.1.20). Catalysed by diaminopimelate decarboxylase: BSQ33_08230.

Further reactions
* 2-Oxoadipate <=> L-2-Aminoadipate. L-2-Aminoadipate + 2-Oxoglutarate <=> 2-Oxoadipate + L-Glutamate (R01939, EC 2.6.1.39). Catalysed by 2-aminoadipate transaminase: BSQ33_03130.
* meso-2,6-Diaminoheptanedioate => UDP-N-acetylmuramoyl-L-alanyl-gamma-D-glutamyl-meso-2,6-diaminopimelate. ATP + UDP-N-acetylmuramoyl-L-alanyl-D-glutamate + meso-2,6-Diaminoheptanedioate <=> ADP + Orthophosphate + UDP-N-acetylmuramoyl-L-alanyl-gamma-D-glutamyl-meso-2,6-diaminopimelate (R02788, EC 6.3.2.13). Catalysed by UDP-N-acetylmuramoyl-L-alanyl-D-glutamate--2,6-diaminopimelate ligase: BSQ33_05315.
* UDP-N-acetylmuramoyl-L-alanyl-gamma-D-glutamyl-meso-2,6-diaminopimelate => UDP-N-acetylmuramoyl-L-alanyl-D-glutamyl-6-carboxy-L-lysyl-D-alanyl-D-alanine. ATP + UDP-N-acetylmuramoyl-L-alanyl-gamma-D-glutamyl-meso-2,6-diaminopimelate + D-Alanyl-D-alanine <=> ADP + Orthophosphate + UDP-N-acetylmuramoyl-L-alanyl-D-glutamyl-6-carboxy-L-lysyl-D-alanyl-D-alanine (R04617, EC 6.3.2.10). Catalysed by UDP-N-acetylmuramoyl-tripeptide--D-alanyl-D-alanine ligase: BSQ33_05310.
* L-Homoserine <=> L-Aspartate 4-semialdehyde. L-Homoserine + NAD+ <=> L-Aspartate 4-semialdehyde + NADH + H+ (R01773, EC 1.1.1.3). Catalysed by bifunctional aspartokinase / homoserine dehydrogenase 1: BSQ33_05150; bifunctional aspartokinase / homoserine dehydrogenase 2: metL.
* L-Homoserine <=> L-Aspartate 4-semialdehyde. L-Homoserine + NADP+ <=> L-Aspartate 4-semialdehyde + NADPH + H+ (R01775, EC 1.1.1.3). Catalysed by bifunctional aspartokinase / homoserine dehydrogenase 1: BSQ33_05150; bifunctional aspartokinase / homoserine dehydrogenase 2: metL.

Modules complete in this genome
* Lysine biosynthesis, succinyl-DAP pathway, aspartate => lysine (M00016)
